L-histidine biosynthesis in Anabaenopsis circularis NIES-21

Class: Amino-acid biosynthesis. Proteins placed by automatic annotation (unreviewed entries).

Sub-pathway: L-histidine from 5-phospho-alpha-D-ribose 1-diphosphate
Step 1 of 9: ATP phosphoribosyltransferase (EC 2.4.2.17). Genes: hisG (NIES21_03460, A0A1Z4GAT8)
  1-(5-phospho-beta-D-ribosyl)-ATP + diphosphate = 5-phospho-alpha-D-ribose 1-diphosphate + ATP [RHEA:18473]
Step 3 of 9: phosphoribosyl-AMP cyclohydrolase (EC 3.5.4.19); phosphoribosyl-ATP diphosphatase (EC 3.6.1.31). Genes: hisI (NIES21_20290, A0A1Z4GFU8)
  1-(5-phospho-beta-D-ribosyl)-5'-AMP + H2O = 1-(5-phospho-beta-D-ribosyl)-5-[(5-phospho-beta-D-ribosylamino)methylideneamino]imidazole-4-carboxamide [RHEA:20049]
  1-(5-phospho-beta-D-ribosyl)-ATP + H2O = 1-(5-phospho-beta-D-ribosyl)-5'-AMP + diphosphate + H(+) [RHEA:22828]
Step 4 of 9: 1-(5-phosphoribosyl)-5-[(5-phosphoribosylamino)methylideneamino]imidazole-4-carboxamide isomerase (EC 5.3.1.16). Genes: hisA (NIES21_12210, A0A1Z4GD13)
  1-(5-phospho-beta-D-ribosyl)-5-[(5-phospho-beta-D-ribosylamino)methylideneamino]imidazole-4-carboxamide = 5-[(5-phospho-1-deoxy-D-ribulos-1-ylimino)methylamino]-1-(5-phospho-beta-D-ribosyl)imidazole-4-carboxamide [RHEA:15469]
Step 5 of 9: imidazole glycerol-phosphate synthase (EC 4.3.2.10). Genes: hisF (NIES21_54990, A0A1Z4GQ57)
  5-[(5-phospho-1-deoxy-D-ribulos-1-ylimino)methylamino]-1-(5-phospho-beta-D-ribosyl)imidazole-4-carboxamide + L-glutamine = D-erythro-1-(imidazol-4-yl)glycerol 3-phosphate + 5-amino-1-(5-phospho-beta-D-ribosyl)imidazole-4-carboxamide + L-glutamate + H(+) [RHEA:24793]
Step 5 of 9: imidazole glycerol-phosphate synthase (EC 4.3.2.10); glutaminase (EC 3.5.1.2). Genes: hisH (NIES21_28610, A0A1Z4GHP5)
  5-[(5-phospho-1-deoxy-D-ribulos-1-ylimino)methylamino]-1-(5-phospho-beta-D-ribosyl)imidazole-4-carboxamide + L-glutamine = D-erythro-1-(imidazol-4-yl)glycerol 3-phosphate + 5-amino-1-(5-phospho-beta-D-ribosyl)imidazole-4-carboxamide + L-glutamate + H(+) [RHEA:24793]
  L-glutamine + H2O = L-glutamate + NH4(+) [RHEA:15889]
Step 6 of 9: imidazoleglycerol-phosphate dehydratase (EC 4.2.1.19). Genes: hisB (NIES21_54690, A0A1Z4GQ10)
  D-erythro-1-(imidazol-4-yl)glycerol 3-phosphate = 3-(imidazol-4-yl)-2-oxopropyl phosphate + H2O [RHEA:11040]
Step 7 of 9: histidinol-phosphate transaminase (EC 2.6.1.9). Genes: hisC (NIES21_22880, A0A1Z4GG55), hisC (NIES21_29160, A0A1Z4GHY2)
  L-histidinol phosphate + 2-oxoglutarate = 3-(imidazol-4-yl)-2-oxopropyl phosphate + L-glutamate [RHEA:23744]
Step 9 of 9: histidinol dehydrogenase (EC 1.1.1.23). Genes: hisD (NIES21_25420, A0A1Z4GGS1), hisD (NIES21_38560, A0A1Z4GKI5)
  L-histidinol + 2 NAD(+) + H2O = L-histidine + 2 NADH + 3 H(+) [RHEA:20641]

Not placed at a step:
Other members. Genes: hisZ (NIES21_33130, A0A1Z4GJ24)
